Sulfate assimilation in Fusarium langsethiae

Class: Sulfur metabolism. Proteins placed by automatic annotation (unreviewed entries).

Member: adenylyl-sulfate kinase (EC 2.7.1.25); sulfate adenylyltransferase (EC 2.7.7.4). Genes: MET3 (FLAG1_04467, A0A0M9EZB6)
  adenosine 5'-phosphosulfate + ATP = 3'-phosphoadenylyl sulfate + ADP + H(+) [RHEA:24152]
  sulfate + ATP + H(+) = adenosine 5'-phosphosulfate + diphosphate [RHEA:18133]
